Reactions with no subsystem in Encephalitozoon hellem (strain ATCC 50504)
Subsystem of Path2Models BMID000000142102, a genome-scale metabolic model of Encephalitozoon hellem (strain ATCC 50504). It holds 2 reactions and 2 genes.

reaction | equation | compartment | EC | gene rule | PMID
MNXR4132_i: pyruvate:NAD+ 2-oxidoreductase (CoA-acetylating) | CoA + pyruvate + NAD(+) ⇌ NADH(2-) + CO(2) + acetyl-CoA(4-) | intracellular | 1.2.1.-, 1.2.1.51, 1.2.4.1, 1.8.1.4, 2.3.1.12 | EHEL_041090 or EHEL_091030 | -
BIOMASS_REACTION | glycine + L-tyrosine zwitterion + L-aspartate(1-) + L-lysinium(1+) + L-threonine zwitterion + L-isoleucine zwitterion + L-leucine zwitterion + L-valine zwitterion + L-argininium(1+) + L-asparagine zwitterion + glutamate(1-) + L-glutamine zwitterion + L-proline + L-histidine zwitterion + L-alanine zwitterion + L-serine + L-cysteine zwitterion + L-methionine zwitterion + L-phenylalanine + L-tryptophan zwitterion + AMP + GMP(3-) + CMP + UMP(2-) + dAMP + dGMP(2-) + dCMP(2-) + dTMP + glycogen + ATP → ADP + phosphate + biomass | biomass | - | - | -

Genes: EHEL_041090, EHEL_091030